MapMan bin: Redox homeostasis > glutathione-based redox regulation > glutathione degradation > gamma-glutamyl cyclotransferase
Species: Marchantia polymorpha
Database: MapMan bin assignment (PLAZA 5.0)
Identifier: 10.3.2.1
Parent bin: Redox homeostasis > glutathione-based redox regulation > glutathione degradation

Genes assigned to this bin (1):
- Mapoly0035s0151
